FMN biosynthesis in Armatimonas rosea

Class: Cofactor biosynthesis. Proteins placed by automatic annotation (unreviewed entries).

Sub-pathway: FMN from riboflavin (ATP route)
Step 1 of 1: riboflavin kinase (EC 2.7.1.26); FAD synthase (EC 2.7.7.2). Genes: HNQ39_004890 (A0A7W9W8S8)
  riboflavin + ATP = FMN + ADP + H(+) [RHEA:14357]
  FMN + ATP + H(+) = FAD + diphosphate [RHEA:17237]
